# Glutathione metabolism - Selenomonas sputigena
KEGG pathway ssg00480
Organism: Selenomonas sputigena (Prokaryotes > Bacteria > other Bacillota > Selenomonas)
Genes are placed on KEGG's reference pathway by orthology. The organism may not use every step.
Class: Metabolism > Metabolism of other amino acids

## Reactions
Cys-Gly => Glycine + L-Cysteine. Cys-Gly + H2O <=> L-Cysteine + Glycine (R00899, EC 3.4.13.-). Catalysed by dipeptidase D: Selsp_0902.
R-S-Cysteinylglycine => S-Substituted L-cysteine + Glycine. R-S-Cysteinylglycine + H2O <=> S-Substituted L-cysteine + Glycine (R04951, EC 3.4.13.-). Catalysed by dipeptidase D: Selsp_0902.
Putrescine => Spermidine. S-Adenosylmethioninamine + Putrescine <=> 5'-Methylthioadenosine + Spermidine (R01920, EC 2.5.1.16). Catalysed by spermidine synthase: Selsp_1261.
Cadaverine => Aminopropylcadaverine. S-Adenosylmethioninamine + Cadaverine <=> 5'-Methylthioadenosine + Aminopropylcadaverine (R08359, EC 2.5.1.16). Catalysed by spermidine synthase: Selsp_1261.

## Compounds on the reference map, across all species
NADPH; NADP+; Acetyl-CoA; L-Glutamate; Glycine; Glutathione; Ascorbate; L-Ornithine; L-Cysteine; Glutathione disulfide; Putrescine; L-Amino acid; Spermidine; gamma-L-Glutamyl-L-cysteine; Spermine; RX; Cys-Gly; Cadaverine; 5-Oxoproline; Trypanothione; R-S-Glutathione; Trypanothione disulfide; Bis-gamma-glutamylcystine; (5-L-Glutamyl)-L-amino acid; Dehydroascorbate; S-Substituted L-cysteine; S-Substituted N-acetyl-L-cysteine; R-S-Cysteinylglycine; Glutathionylspermidine; Glutathionylspermine; Bis(glutathionyl)spermine; Bis(glutathionyl)spermine disulfide; Aminopropylcadaverine; Glutathionylaminopropylcadaverine; Homotrypanothione; Homotrypanothione disulfide; Tryparedoxin; Tryparedoxin disulfide

## Related pathways
Arginine biosynthesis; Alanine, aspartate and glutamate metabolism; Cysteine and methionine metabolism; Cyanoamino acid metabolism
